Cytoskeleton organisation > microtubular network > microtubule Tubulin heterodimer formation > gamma-Tubulin Ring Complex (gamma-TuRC) > component GCP5
Hordeum vulgare, MapMan bin assignment (PLAZA 5.0)

Identifier: 20.1.2.1.5
Parent bin: Cytoskeleton organisation > microtubular network > microtubule Tubulin heterodimer formation > gamma-Tubulin Ring Complex (gamma-TuRC)

Genes assigned to this bin (2):
- Horvu_MOREX_3H01G655100
- Horvu_MOREX_5H01G089000
